# C8orf48
Organism: Homo sapiens
Evidence: text mining, prediction, high-throughput screens or automatic expansion of pathway diagrams; not curated as such by hand
Identifier: Q96LL4
Protein name: Uncharacterized protein C8orf48

Text-mined or predicted regulation:
- Transcription factors without a cited paper, each regulates transcription of C8orf48: CEBPA, CTCF, E2F1, EGR1, FOXA1, GATA2, MITF, PRDM14, TAL1 [PAZAR, DoRothEA confidence D]; NRF1 [ENCODE-proximal]